Organism: Schrenkiella parvula
Source: MapMan bin assignment (PLAZA 5.0)

Genes assigned to this bin (2):
- Sp3g30960
- Sp7g33400

MapMan bin: Amino acid metabolism > biosynthesis > serine family > non-photorespiratory serine > phosphoserine aminotransferase
Identifier: 4.1.4.1.2
Parent bin: Amino acid metabolism > biosynthesis > serine family > non-photorespiratory serine
